Prostaglandin biosynthesis in Diaphorina citri

Class: Lipid metabolism. Proteins placed by automatic annotation (unreviewed entries).

Other members. Genes: LOC103504924 (A0A3Q0IIU2)
